Pathway: Aminoacyl-tRNA biosynthesis - Dehalogenimonas sp. WBC-2
KEGG pathway dew00970
Organism: Dehalogenimonas sp. WBC-2 (Prokaryotes > Bacteria > Chloroflexota > Dehalogenimonas)
Projected from a reference pathway through KEGG orthologs, so not all of it need apply to this organism.
Class: Genetic Information Processing > Translation

[Reactions]
L-Tyrosine => L-Tyrosyl-tRNA(Tyr). ATP + L-Tyrosine + tRNA(Tyr) <=> AMP + Diphosphate + L-Tyrosyl-tRNA(Tyr) (R02918, EC 6.1.1.1). Catalysed by tyrosyl-tRNA synthetase: DGWBC_1096.
L-Alanine => L-Alanyl-tRNA. ATP + L-Alanine + tRNA(Ala) <=> AMP + Diphosphate + L-Alanyl-tRNA (R03038, EC 6.1.1.7). Catalysed by alanyl-tRNA synthetase: DGWBC_0216.
L-Arginine => L-Arginyl-tRNA(Arg). ATP + L-Arginine + tRNA(Arg) <=> AMP + Diphosphate + L-Arginyl-tRNA(Arg) (R03646, EC 6.1.1.19). Catalysed by arginyl-tRNA synthetase: DGWBC_1212.
L-Asparaginyl-tRNA(Asn) => L-Aspartyl-tRNA(Asn). L-Asparaginyl-tRNA(Asn) + L-Glutamate + Orthophosphate + ADP <=> L-Aspartyl-tRNA(Asn) + L-Glutamine + ATP + H2O (R04212, EC 6.3.5.6). Catalysed by aspartyl-tRNA(Asn)/glutamyl-tRNA(Gln) amidotransferase subunit A: DGWBC_1351; aspartyl-tRNA(Asn)/glutamyl-tRNA(Gln) amidotransferase subunit B: DGWBC_1647; aspartyl-tRNA(Asn)/glutamyl-tRNA(Gln) amidotransferase subunit C: DGWBC_1350.
L-Cysteine => L-Cysteinyl-tRNA(Cys). ATP + L-Cysteine + tRNA(Cys) <=> AMP + Diphosphate + L-Cysteinyl-tRNA(Cys) (R03650, EC 6.1.1.16). Catalysed by cysteinyl-tRNA synthetase: DGWBC_0091.
Glutaminyl-tRNA => L-Glutamyl-tRNA(Gln). Glutaminyl-tRNA + L-Glutamate + Orthophosphate + ADP <=> L-Glutamyl-tRNA(Gln) + L-Glutamine + ATP + H2O (R03905, EC 6.3.5.7). Catalysed by aspartyl-tRNA(Asn)/glutamyl-tRNA(Gln) amidotransferase subunit A: DGWBC_1351; aspartyl-tRNA(Asn)/glutamyl-tRNA(Gln) amidotransferase subunit B: DGWBC_1647; aspartyl-tRNA(Asn)/glutamyl-tRNA(Gln) amidotransferase subunit C: DGWBC_1350.
Glycine => Glycyl-tRNA(Gly). ATP + Glycine + tRNA(Gly) <=> AMP + Diphosphate + Glycyl-tRNA(Gly) (R03654, EC 6.1.1.14). Catalysed by glycyl-tRNA synthetase: DGWBC_1079.
L-Histidine => L-Histidyl-tRNA(His). ATP + L-Histidine + tRNA(His) <=> AMP + Diphosphate + L-Histidyl-tRNA(His) (R03655, EC 6.1.1.21). Catalysed by histidyl-tRNA synthetase: DGWBC_0192, DGWBC_0779.
L-Isoleucine => L-Isoleucyl-tRNA(Ile). ATP + L-Isoleucine + tRNA(Ile) <=> AMP + Diphosphate + L-Isoleucyl-tRNA(Ile) (R03656, EC 6.1.1.5). Catalysed by isoleucyl-tRNA synthetase: DGWBC_0985.
L-Leucine => L-Leucyl-tRNA. ATP + L-Leucine + tRNA(Leu) <=> AMP + Diphosphate + L-Leucyl-tRNA (R03657, EC 6.1.1.4). Catalysed by leucyl-tRNA synthetase: DGWBC_1535.
L-Lysine => L-Lysyl-tRNA. ATP + L-Lysine + tRNA(Lys) <=> AMP + Diphosphate + L-Lysyl-tRNA (R03658, EC 6.1.1.6). Catalysed by lysyl-tRNA synthetase, class II: DGWBC_0838.
L-Methionine => L-Methionyl-tRNA. ATP + L-Methionine + tRNA(Met) <=> AMP + Diphosphate + L-Methionyl-tRNA (R03659, EC 6.1.1.10). Catalysed by methionyl-tRNA synthetase: DGWBC_1466.
L-Methionyl-tRNA + 10-Formyltetrahydrofolate <=> Tetrahydrofolate + N-Formylmethionyl-tRNA (R03940, EC 2.1.2.9). Catalysed by methionyl-tRNA formyltransferase: DGWBC_1800.
L-Phenylalanine => L-Phenylalanyl-tRNA(Phe). ATP + L-Phenylalanine + tRNA(Phe) <=> AMP + Diphosphate + L-Phenylalanyl-tRNA(Phe) (R03660, EC 6.1.1.20). Catalysed by phenylalanyl-tRNA synthetase alpha chain: DGWBC_1518; phenylalanyl-tRNA synthetase beta chain: DGWBC_1517.
L-Proline => L-Prolyl-tRNA(Pro). ATP + L-Proline + tRNA(Pro) <=> AMP + Diphosphate + L-Prolyl-tRNA(Pro) (R03661, EC 6.1.1.15). Catalysed by prolyl-tRNA synthetase: DGWBC_0338.
L-Serine => L-Seryl-tRNA(Ser). ATP + L-Serine + tRNA(Ser) <=> AMP + Diphosphate + L-Seryl-tRNA(Ser) (R03662, EC 6.1.1.11). Catalysed by seryl-tRNA synthetase: DGWBC_0837.
L-Threonine => L-Threonyl-tRNA(Thr). ATP + L-Threonine + tRNA(Thr) <=> AMP + Diphosphate + L-Threonyl-tRNA(Thr) (R03663, EC 6.1.1.3). Catalysed by threonyl-tRNA synthetase: DGWBC_0862.
L-Tryptophan => L-Tryptophanyl-tRNA(Trp). ATP + L-Tryptophan + tRNA(Trp) <=> AMP + Diphosphate + L-Tryptophanyl-tRNA(Trp) (R03664, EC 6.1.1.2). Catalysed by tryptophanyl-tRNA synthetase: DGWBC_0450.
L-Valine => L-Valyl-tRNA(Val). ATP + L-Valine + tRNA(Val) <=> AMP + Diphosphate + L-Valyl-tRNA(Val) (R03665, EC 6.1.1.9). Catalysed by valyl-tRNA synthetase: DGWBC_1348.
L-Aspartate => L-Aspartyl-tRNA(Asp). tRNA(Asp) + L-Aspartate + ATP <=> L-Aspartyl-tRNA(Asp) + Diphosphate + AMP (R05577, EC 6.1.1.12). Catalysed by aspartyl-tRNA synthetase: DGWBC_0813.
L-Glutamate => L-Glutamyl-tRNA(Glu). tRNA(Glu) + L-Glutamate + ATP <=> L-Glutamyl-tRNA(Glu) + Diphosphate + AMP (R05578, EC 6.1.1.17). Catalysed by glutamyl-tRNA synthetase: DGWBC_0250.
L-Serine => L-Seryl-tRNA(Sec). ATP + L-Serine + tRNA(Sec) <=> AMP + Diphosphate + L-Seryl-tRNA(Sec) (R08218, EC 6.1.1.11). Catalysed by seryl-tRNA synthetase: DGWBC_0837.
L-Seryl-tRNA(Sec) => L-Selenocysteinyl-tRNA(Sec). L-Seryl-tRNA(Sec) + Selenophosphoric acid <=> L-Selenocysteinyl-tRNA(Sec) + Orthophosphate (R08219, EC 2.9.1.1). Catalysed by L-seryl-tRNA(Ser) seleniumtransferase: DGWBC_1763.

[Other genes on the map]
trnaA (DGWBC_0086): tRNA-Ala [K14218]
trnaA (DGWBC_1564): tRNA-Ala [K14218]
trnaA (DGWBC_1605): tRNA-Ala [K14218]
trnaA (DGWBC_1032): tRNA-Arg [K14219]
trnaA (DGWBC_1743): tRNA-Arg [K14219]
trnaA (DGWBC_1008): tRNA-Arg [K14219]
trnaA (DGWBC_0851): tRNA-Arg [K14219]
trnaA (DGWBC_1377): tRNA-Asn [K14220]
trnaA (DGWBC_0773): tRNA-Asp [K14221]
trnaC (DGWBC_1708): tRNA-Cys [K14222]
trnaG (DGWBC_1376): tRNA-Gln [K14223]
trnaG (DGWBC_0767): tRNA-Gln [K14223]
trnaG (DGWBC_1490): tRNA-Glu [K14224]
trnaG (DGWBC_0768): tRNA-Glu [K14224]
trnaG (DGWBC_1045): tRNA-Gly [K14225]
trnaGl (DGWBC_1707): tRNA-Gly [K14225]
trnaG (DGWBC_1022): tRNA-Gly [K14225]
trnaH (DGWBC_1009): tRNA-His [K14226]
trnaI (DGWBC_1286): tRNA-Ile [K14227]
trnaL (DGWBC_1713): tRNA-Leu [K14228]
trnaL (DGWBC_0869): tRNA-Leu [K14228]
trnaL (DGWBC_1375): tRNA-Leu [K14228]
trnaL (DGWBC_1742): tRNA-Leu [K14228]
trnaL (DGWBC_1706): tRNA-Leu [K14228]
trnaL (DGWBC_0806): tRNA-Lys [K14229]
trnaL (DGWBC_0876): tRNA-Lys [K14229]
trnaM (DGWBC_0402): tRNA-Met [K14230]
trnaM (DGWBC_0543): tRNA-Met [K14230]
trnaM (DGWBC_0840): tRNA-Met [K14230]
trnaP (DGWBC_1374): tRNA-Phe [K14231]
trnaP (DGWBC_0153): tRNA-Pro [K14232]
trnaP (DGWBC_1024): tRNA-Pro [K14232]
trnaP (DGWBC_0874): tRNA-Pro [K14232]
trnaS (DGWBC_0758): tRNA-Ser [K14233]
trnaS (DGWBC_0367): tRNA-Ser [K14233]
trnaS (DGWBC_1036): tRNA-Ser [K14233]
trnaS (DGWBC_1034): tRNA-Ser [K14233]
trnaT (DGWBC_1261): tRNA-Thr [K14234]
trnaT (DGWBC_1458): tRNA-Thr [K14234]
trnaT (DGWBC_1259): tRNA-Thr [K14234]
trnaT (DGWBC_1705): tRNA-Trp [K14235]
trnaT (DGWBC_1260): tRNA-Tyr [K14236]
trnaV (DGWBC_0639): tRNA-Val [K14237]
trnaV (DGWBC_1746): tRNA-Val [K14237]
trnaV (DGWBC_0124): tRNA-Val [K14237]
trnaS (DGWBC_1761): tRNA-Sec [K14238]
